Isopentenyl diphosphate biosynthesis via mevalonate pathway in Neptunomonas japonica JAMM 1380

Class: Isoprenoid biosynthesis. Proteins placed by automatic annotation (unreviewed entries).

Other members. Genes: NEJAP_2667 (A0A7R6PLX2), NEJAP_2668 (A0A7R6PQ84)
